# Dorso-ventral axis formation - Linepithema humile (Argentine ant)
KEGG pathway lhu04320
Organism: Linepithema humile (Argentine ant) (Eukaryotes > Animals > Insects > Hymenoptera)
Derived from the reference map by orthology, which does not show that the pathway is active here.
Class: Organismal Systems > Development and regeneration

## Interactions and regulation (reference wiring, genes placed by orthology)
  Egfr activates drk.
  Sos binds drk.
  Ras85D binds drk.
  Ras85D activates Raf.
  Raf phosphorylates Dsor1.
  Dsor1 phosphorylates rl.
  rl phosphorylates pnt.
  rl inhibits aop.
  pnt inhibits br.

## Genes
  Egfr (105676042): epidermal growth factor receptor isoform X1 [K04361; EC 2.7.10.1]
  drk (105670624): growth factor receptor-bound protein 2 [K04364]
  Sos (105671413): protein son of sevenless isoform X1 [K03099]
  Ras85D (105672246): ras-like protein 1 [K07827]
  Raf (105678021): raf homolog serine/threonine-protein kinase Raf [K04365; EC 2.7.11.1]
  Dsor1 (105668080): dual specificity mitogen-activated protein kinase kinase dSOR1 [K04368; EC 2.7.12.2]
  rl (105679971): mitogen-activated protein kinase 1 [K04371; EC 2.7.11.24]
  aop (105668753): ets DNA-binding protein pokkuri isoform X1 [K03211]
  pnt (105669422): protein C-ets-1 isoform X3 [K02678]
  br (105675366): broad-complex core protein isoforms 1/2/3/4/5 isoform X1 [K02174]
  N (105679932): neurogenic locus Notch protein isoform X1 [K02599]
  egh (105668933): beta-1,4-mannosyltransferase egh [K02359; EC 2.4.1.-]
  brn (105678723): beta-1,3-galactosyltransferase brn [K02175; EC 2.4.1.62, 2.4.1.-]
  enc (105671418): R3H domain-containing protein 1 isoform X2 [K02360]
  orb2 (105671097): cytoplasmic polyadenylation element-binding protein 2 isoform X2 [K02602]
  orb (105671099): cytoplasmic polyadenylation element-binding protein 1 isoform X1 [K02602]
  aub (105670658): piwi-like protein Siwi isoform X2 [K02156]
  105673935: piwi-like protein Siwi [K02156]
  AGO3 (105679318): piwi-like protein Ago3 [K02156]
  sqd (105672713): RNA-binding protein squid isoform X1 [K03102]
  105672913: RNA-binding protein squid [K03102]
  105677047: RNA-binding protein squid isoform X1 [K03102]
  105676039: CUGBP Elav-like family member 2 isoform X10 [K02177]
  105671955: uncharacterized protein [K02184]
  spir (105673434): protein spire isoform X1 [K02098]
